# Bartonella bacilliformis UPCH_B09

Carbohydrate-active enzymes of this genome, by CAZy family (locus or protein name [GenBank protein]).
Taxonomy ID: 774
Lineage: cellular organisms; Bacteria; Pseudomonadati; Pseudomonadota; Alphaproteobacteria; Hyphomicrobiales; Bartonellaceae; Bartonella
Glycoside Hydrolases (GH) in 8 proteins; GlycosylTransferases (GT) in 9 proteins; Carbohydrate Esterases (CE) in 1 proteins; Carbohydrate-Binding Modules (CBM) in 1 proteins

GH23
  ACMY5A_01315 [XWN15363.1]
GH24
  ACMY5A_01265 (fragment) [XWN15353.1]
  ACMY5A_04585 [XWN14881.1]
GH103
  ACMY5A_00710 [XWN15256.1]
GHnc
  ACMY5A_05860 [XWN15752.1]
  ACMY5A_04250 [XWN15727.1]
GT4
  ACMY5A_03615 [XWN14727.1]
GT19
  ACMY5A_01945 (LpxB) [XWN15473.1]
GT28
  ACMY5A_03455 (MurG) [XWN14701.1]
GT30
  ACMY5A_00370 (WaaA) [XWN15199.1]
GT32
  ACMY5A_01710 [XWN15435.1]
GT51
  ACMY5A_02880 [XWN15634.1]
  ACMY5A_04990 [XWN14948.1]
GT84+GH189+GH94
  ACMY5A_05915 [XWN15753.1]
GT119
  ACMY5A_03460 [XWN15717.1]
CE11
  ACMY5A_03420 (LpxC) [XWN15716.1]
CBM50
  ACMY5A_01605 [XWN15416.1]